Glycerolipid metabolism - Rhodoferax lithotrophicus
KEGG pathway rlh00561
Organism: Rhodoferax lithotrophicus (Prokaryotes > Bacteria > Betaproteobacteria > Rhodoferax)
Derived from the reference map by orthology, which does not show that the pathway is active here.
Only part of this genome's gene assignments is listed here.
Class: Metabolism > Lipid metabolism

Acylglycerol degradation (module M00098, partly present)
1. Triacylglycerol => 1,2-Diacyl-sn-glycerol. Triacylglycerol + H2O <=> 1,2-Diacyl-sn-glycerol + Fatty acid (R02250, EC 3.1.1.3). Catalysed by triacylglycerol lipase: MIZ03_1412.
2. 1,2-Diacyl-sn-glycerol => 1-Acylglycerol. 1,2-Diacyl-sn-glycerol + H2O <=> 1-Acylglycerol + Fatty acid (R02687, EC 3.1.1.3). Catalysed by triacylglycerol lipase: MIZ03_1412.
3. 1-Acylglycerol => Glycerol. Reaction R01351.

Further reactions
* Glycerol => sn-Glycerol 3-phosphate. ATP + Glycerol <=> ADP + sn-Glycerol 3-phosphate (R00847, EC 2.7.1.30). Catalysed by glycerol kinase: MIZ03_0319.
* D-Glycerate => 2-Phospho-D-glycerate. D-Glycerate + ATP <=> 2-Phospho-D-glycerate + ADP (R08572, EC 2.7.1.165). Catalysed by glycerate 2-kinase: MIZ03_4293.
